L-histidine degradation into L-glutamate in Oceanihabitans sediminis

Class: Amino-acid degradation. Proteins placed by automatic annotation (unreviewed entries).

Sub-pathway: N-formimidoyl-L-glutamate from L-histidine
Step 1 of 3: histidine ammonia-lyase (EC 4.3.1.3). Genes: hutH (DU428_05920, A0A368P3D1)
  L-histidine = trans-urocanate + NH4(+) [RHEA:21232]
Step 2 of 3: urocanate hydratase (EC 4.2.1.49). Genes: DU428_00095 (A0A368P9B5)
  4-imidazolone-5-propanoate = trans-urocanate + H2O [RHEA:13101]
Step 3 of 3: imidazolonepropionase (EC 3.5.2.7). Genes: hutI (DU428_07325, A0A368P536)
  4-imidazolone-5-propanoate + H2O = N-formimidoyl-L-glutamate [RHEA:23660]
